Organism: Raphanus raphanistrum
Source: PlantRegMap
Method: promoter scan with the factor's binding motif, no further support

Genes with the motif in their promoter (893):
RrC10014_p1 RrC10019_p1 RrC1001_p1 RrC10059_p3 RrC1008_p5 RrC10096_p3 RrC100_p7 RrC1011_p7 RrC10142_p1 RrC10142_p2 RrC1015_p3 RrC1020_p2 RrC1023_p4 RrC1023_p5 RrC10244_p1 RrC10279_p1 RrC1034_p9 RrC10354_p1 RrC10480_p1 RrC10497_p2 RrC10538_p1 RrC1056_p5 RrC10624_p2 RrC10637_p1 RrC1063_p2
RrC10657_p1 RrC1067_p10 RrC1067_p8 RrC106_p10 RrC1071_p4 RrC10736_p1 RrC10746_p3 RrC10755_p1 RrC1078_p7 RrC10829_p1 RrC1082_p2 RrC10834_p1 RrC1084_p3 RrC1084_p4 RrC10881_p1 RrC10882_p3 RrC1089_p3 RrC1089_p4 RrC1090_p1 RrC10922_p1 RrC10936_p1 RrC10937_p1 RrC10943_p1 RrC1096_p4 RrC10987_p1
RrC10989_p1 RrC109_p6 RrC11023_p2 RrC11024_p2 RrC11039_p2 RrC1105_p3 RrC1107_p2 RrC11089_p1 RrC1112_p4 RrC11131_p1 RrC11141_p2 RrC11155_p1 RrC1117_p3 RrC1119_p1 RrC11216_p2 RrC11223_p1 RrC11231_p1 RrC1130_p3 RrC1133_p2 RrC11363_p1 RrC11413_p1 RrC11419_p1 RrC1141_p2 RrC11430_p1 RrC1143_p4
RrC11449_p1 RrC11456_p1 RrC1146_p1 RrC1146_p2 RrC11490_p1 RrC11577_p1 RrC11600_p2 RrC11632_p2 RrC11668_p2 RrC11683_p1 RrC11751_p1 RrC11795_p1 RrC1183_p3 RrC11899_p1 RrC1191_p2 RrC1198_p3 RrC1198_p4 RrC1200_p3 RrC1200_p4 RrC120_p7 RrC1212_p2 RrC12141_p2 RrC1221_p2 RrC12232_p1 RrC1225_p8
RrC1227_p4 RrC1231_p4 RrC12367_p1 RrC12402_p1 RrC12402_p2 RrC1243_p4 RrC1249_p3 RrC1250_p1 RrC12527_p1 RrC12579_p1 RrC12580_p1 RrC1260_p4 RrC12665_p1 RrC1267_p8 RrC1270_p4 RrC1272_p4 RrC12742_p1 RrC1277_p1 RrC12789_p1 RrC127_p1 RrC1293_p2 RrC1293_p4 RrC12979_p2 RrC1298_p3 RrC13154_p2
RrC1317_p1 RrC1318_p3 RrC1319_p2 RrC13234_p2 RrC1328_p4 RrC13308_p1 RrC1332_p3 RrC13388_p1 RrC1338_p2 RrC13412_p1 RrC1345_p5 RrC13484_p1 RrC134_p2 RrC13509_p2 RrC13509_p3 RrC1350_p4 RrC1353_p1 RrC13543_p2 RrC13566_p1 RrC13608_p1 RrC13651_p1 RrC13746_p1 RrC1375_p3 RrC1377_p5 RrC1380_p1
RrC13907_p2 RrC1393_p4 RrC1396_p1 RrC13990_p1 RrC14021_p1 RrC1403_p1 RrC14081_p1 RrC14130_p1 RrC1413_p1 RrC14168_p2 RrC14238_p1 RrC14273_p1 RrC1433_p6 RrC1436_p3 RrC1436_p5 RrC14406_p1 RrC14434_p1 RrC14459_p1 RrC14465_p1 RrC1449_p1 RrC1464_p4 RrC14668_p1 RrC14705_p2 RrC1470_p1 RrC1472_p2
RrC1473_p5 RrC1484_p1 RrC14909_p1 RrC14_p14 RrC14_p7 RrC14_p8 RrC15014_p1 RrC1501_p2 RrC15084_p1 RrC15123_p1 RrC15128_p1 RrC1512_p3 RrC1515_p3 RrC1519_p6 RrC1520_p4 RrC15252_p1 RrC1526_p3 RrC15402_p2 RrC15470_p1 RrC1551_p4 RrC1552_p5 RrC1553_p6 RrC1555_p1 RrC155_p2 RrC15743_p2
RrC15796_p1 RrC15818_p1 RrC1588_p6 RrC15977_p1 RrC16192_p1 RrC16258_p1 RrC1627_p4 RrC162_p8 RrC1630_p2 RrC1635_p6 RrC16587_p1 RrC16587_p2 RrC1658_p1 RrC165_p8 RrC166_p7 RrC16738_p1 RrC16767_p1 RrC16769_p1 RrC1682_p6 RrC1690_p4 RrC16929_p2 RrC1695_p1 RrC16967_p1 RrC169_p9 RrC16_p12
RrC1701_p2 RrC1705_p3 RrC17177_p1 RrC17191_p1 RrC1727_p1 RrC1733_p1 RrC173_p10 RrC17432_p1 RrC1743_p3 RrC17472_p3 RrC1758_p2 RrC17749_p2 RrC17762_p1 RrC17776_p1 RrC1777_p2 RrC1783_p3 RrC1784_p2 RrC1788_p3 RrC178_p6 RrC1796_p2 RrC18008_p1 RrC18057_p1 RrC18184_p1 RrC18250_p1 RrC18255_p1
RrC18331_p1 RrC18382_p1 RrC18404_p1 RrC1841_p1 RrC18429_p1 RrC18583_p1 RrC18654_p1 RrC1874_p2 RrC1874_p3 RrC18817_p1 RrC18_p10 RrC18_p11 RrC19078_p1 RrC19078_p2 RrC19079_p1 RrC19095_p1 RrC19130_p1 RrC1913_p3 RrC1915_p5 RrC1924_p1 RrC1935_p4 RrC19427_p1 RrC1943_p1 RrC1947_p2 RrC19481_p1
RrC19499_p1 RrC19535_p1 RrC1956_p1 RrC1957_p3 RrC1968_p5 RrC196_p1 RrC1976_p2 RrC1981_p5 RrC19903_p1 RrC19971_p1 RrC199_p9 RrC20015_p1 RrC20119_p1 RrC20157_p1 RrC20161_p1 RrC2039_p2 RrC20409_p1 RrC2044_p2 RrC20517_p1 RrC205_p9 RrC2066_p3 RrC206_p11 RrC206_p6 RrC20702_p1 RrC2090_p4
RrC2094_p2 RrC21131_p1 RrC21148_p1 RrC2119_p2 RrC21224_p1 RrC21256_p1 RrC21279_p1 RrC21465_p1 RrC21521_p1 RrC21553_p1 RrC21565_p1 RrC2157_p2 RrC21660_p1 RrC21688_p1 RrC2172_p3 RrC2186_p3 RrC2193_p3 RrC2194_p2 RrC21982_p1 RrC219_p1 RrC2209_p1 RrC2209_p4 RrC22160_p1 RrC22186_p1 RrC22192_p1
RrC22305_p1 RrC2239_p2 RrC22568_p1 RrC225_p4 RrC2261_p1 RrC22627_p1 RrC22675_p2 RrC2267_p3 RrC22803_p1 RrC22847_p1 RrC22983_p1 RrC23069_p1 RrC2306_p2 RrC2308_p1 RrC231_p10 RrC2325_p2 RrC23296_p1 RrC23401_p1 RrC2354_p1 RrC23587_p1 RrC23610_p1 RrC2364_p1 RrC2366_p3 RrC236_p5 RrC2373_p5
RrC2393_p5 RrC2397_p3 RrC2397_p5 RrC23_p16 RrC24029_p1 RrC240_p10 RrC2445_p6 RrC2449_p2 RrC2461_p3 RrC2465_p2 RrC2471_p5 RrC2471_p6 RrC248_p1 RrC2498_p2 RrC25081_p1 RrC25083_p1 RrC25182_p1 RrC2519_p1 RrC25298_p1 RrC252_p5 RrC25326_p2 RrC2532_p4 RrC2540_p1 RrC25447_p1 RrC2544_p1
RrC2544_p3 RrC256_p2 RrC2573_p2 RrC2587_p2 RrC258_p2 RrC25_p4 RrC25_p5 RrC26095_p1 RrC2624_p1 RrC2626_p3 RrC262_p5 RrC26366_p1 RrC2657_p1 RrC26631_p1 RrC2674_p5 RrC268_p6 RrC2691_p3 RrC2700_p1 RrC2717_p1 RrC2724_p1 RrC2727_p2 RrC2729_p4 RrC2743_p4 RrC2759_p1 RrC2759_p2
RrC27727_p1 RrC2772_p1 RrC2773_p3 RrC2773_p4 RrC277_p2 RrC277_p5 RrC2780_p4 RrC278_p2 RrC281_p6 RrC2823_p4 RrC28266_p2 RrC2826_p1 RrC2827_p2 RrC2847_p1 RrC2853_p1 RrC2875_p2 RrC2884_p4 RrC28_p2 RrC28_p3 RrC2907_p2 RrC291_p6 RrC291_p7 RrC2921_p1 RrC2929_p5 RrC292_p7
RrC2961_p2 RrC2964_p4 RrC2972_p4 RrC2972_p5 RrC297_p5 RrC2993_p2 RrC300_p4 RrC3018_p1 RrC30195_p1 RrC30427_p1 RrC304_p4 RrC3051_p1 RrC3058_p6 RrC3067_p1 RrC3068_p2 RrC3083_p3 RrC30_p9 RrC3110_p1 RrC31222_p1 RrC3124_p2 RrC3152_p2 RrC3191_p3 RrC319_p3 RrC3214_p4 RrC3219_p1
RrC321_p3 RrC3231_p4 RrC3242_p2 RrC3245_p2 RrC3245_p3 RrC3245_p4 RrC3258_p1 RrC32809_p1 RrC3280_p2 RrC32_p15 RrC32_p16 RrC3323_p1 RrC3323_p2 RrC3344_p1 RrC33487_p1 RrC3360_p1 RrC3372_p1 RrC337_p1 RrC3395_p1 RrC33_p5 RrC3407_p2 RrC3411_p1 RrC3415_p1 RrC3435_p1 RrC3438_p4
RrC3439_p1 RrC3458_p2 RrC345_p11 RrC346_p3 RrC3470_p1 RrC3482_p1 RrC3500_p3 RrC3514_p1 RrC3517_p2 RrC3535_p1 RrC3549_p2 RrC355_p2 RrC35608_p1 RrC3586_p3 RrC3586_p5 RrC35996_p1 RrC365_p13 RrC3667_p1 RrC3673_p2 RrC3680_p1 RrC3693_p2 RrC3695_p3 RrC3701_p1 RrC3703_p3 RrC3707_p2
RrC370_p2 RrC3763_p2 RrC37_p10 RrC37_p9 RrC3826_p4 RrC382_p6 RrC382_p7 RrC3843_p1 RrC3860_p1 RrC38771_p1 RrC3882_p3 RrC3886_p1 RrC3886_p4 RrC3888_p4 RrC3896_p2 RrC3920_p4 RrC3939_p1 RrC3944_p2 RrC394_p1 RrC394_p8 RrC396_p8 RrC3975_p1 RrC397_p10 RrC397_p9 RrC3984_p4
RrC3998_p4 RrC3_p2 RrC4002_p1 RrC4014_p1 RrC401_p5 RrC40266_p1 RrC402_p3 RrC4032_p1 RrC4032_p4 RrC4044_p2 RrC40_p7 RrC4101_p1 RrC4119_p2 RrC4126_p2 RrC4131_p3 RrC413_p3 RrC413_p9 RrC4143_p1 RrC4158_p2 RrC4161_p2 RrC420_p3 RrC420_p4 RrC42105_p1 RrC4218_p1 RrC4223_p2
RrC4231_p1 RrC4244_p2 RrC4247_p1 RrC4254_p3 RrC4262_p1 RrC4272_p2 RrC4283_p4 RrC429_p3 RrC429_p7 RrC4334_p3 RrC4346_p2 RrC436_p7 RrC4379_p3 RrC4379_p4 RrC4382_p3 RrC4418_p4 RrC4418_p5 RrC442_p6 RrC4435_p1 RrC44414_p1 RrC4441_p2 RrC4447_p1 RrC4447_p4 RrC4447_p5 RrC4479_p2
RrC449_p3 RrC452_p5 RrC4536_p2 RrC4538_p3 RrC4541_p1 RrC4547_p1 RrC4583_p1 RrC4583_p2 RrC45_p10 RrC4634_p1 RrC4648_p3 RrC46542_p1 RrC4676_p1 RrC46825_p1 RrC4695_p1 RrC47021_p1 RrC4702_p1 RrC4706_p4 RrC4723_p2 RrC4724_p4 RrC472_p3 RrC472_p4 RrC474_p2 RrC4750_p2 RrC4752_p1
RrC4786_p2 RrC4789_p1 RrC4789_p2 RrC4790_p2 RrC4796_p1 RrC4827_p1 RrC4835_p3 RrC4868_p1 RrC48_p16 RrC4901_p1 RrC4936_p2 RrC4953_p2 RrC4965_p2 RrC4995_p2 RrC4998_p3 RrC4_p11 RrC4_p20 RrC4_p6 RrC5047_p2 RrC5065_p2 RrC5087_p1 RrC508_p5 RrC51078_p1 RrC5112_p1 RrC5120_p3
RrC513_p4 RrC5178_p4 RrC5185_p1 RrC518_p4 RrC5200_p2 RrC5206_p1 RrC5212_p1 RrC5212_p2 RrC5223_p1 RrC525_p4 RrC5275_p2 RrC529_p8 RrC5341_p3 RrC53526_p1 RrC5358_p2 RrC5362_p2 RrC5385_p1 RrC538_p2 RrC540_p2 RrC5471_p1 RrC5473_p3 RrC548_p3 RrC5491_p1 RrC5497_p1 RrC54_p10
RrC5532_p1 RrC5544_p2 RrC5550_p2 RrC5550_p3 RrC5552_p2 RrC5558_p3 RrC5584_p2 RrC558_p3 RrC558_p4 RrC563_p4 RrC5679_p1 RrC567_p3 RrC5716_p2 RrC573_p2 RrC574_p4 RrC5757_p1 RrC5770_p2 RrC5771_p1 RrC5791_p3 RrC5817_p1 RrC5817_p3 RrC5831_p1 RrC5839_p4 RrC5843_p3 RrC588_p3
RrC5897_p1 RrC5925_p4 RrC592_p2 RrC5945_p2 RrC5945_p3 RrC5998_p1 RrC5_p8 RrC6025_p1 RrC6026_p1 RrC6052_p1 RrC6058_p1 RrC6068_p1 RrC6068_p2 RrC6070_p1 RrC6074_p4 RrC6098_p2 RrC6128_p2 RrC6130_p2 RrC6141_p1 RrC6166_p1 RrC617_p3 RrC61_p6 RrC620_p2 RrC620_p5 RrC621_p5
RrC6225_p2 RrC6245_p2 RrC6260_p3 RrC6280_p1 RrC6286_p3 RrC6292_p1 RrC6314_p2 RrC6318_p3 RrC6336_p2 RrC6352_p1 RrC6356_p2 RrC6369_p2 RrC6379_p2 RrC638_p2 RrC6403_p2 RrC6423_p2 RrC6430_p2 RrC644_p6 RrC6457_p1 RrC645_p6 RrC6470_p1 RrC647_p1 RrC6485_p2 RrC64_p10 RrC6526_p1
RrC656_p1 RrC6576_p3 RrC6606_p2 RrC6638_p2 RrC6640_p1 RrC6652_p2 RrC6673_p1 RrC6720_p2 RrC675_p6 RrC6769_p1 RrC6785_p1 RrC6799_p1 RrC6802_p1 RrC6808_p1 RrC6817_p2 RrC6819_p2 RrC6820_p3 RrC682_p1 RrC6894_p1 RrC6926_p2 RrC6933_p3 RrC6938_p2 RrC693_p3 RrC693_p4 RrC7000_p1
RrC7036_p1 RrC7052_p1 RrC7100_p1 RrC710_p1 RrC7181_p1 RrC718_p2 RrC718_p3 RrC7198_p1 RrC71_p6 RrC71_p9 RrC7217_p2 RrC7228_p2 RrC726_p5 RrC7292_p1 RrC7326_p1 RrC735_p6 RrC7365_p2 RrC737_p9 RrC7384_p1 RrC7396_p3 RrC7400_p1 RrC741_p3 RrC741_p4 RrC7425_p3 RrC742_p4
RrC7450_p1 RrC7459_p1 RrC7460_p2 RrC7465_p2 RrC7483_p1 RrC74_p2 RrC7500_p2 RrC7505_p1 RrC7510_p2 RrC7533_p2 RrC7567_p2 RrC7577_p4 RrC7592_p3 RrC7631_p1 RrC7647_p1 RrC764_p5 RrC7673_p2 RrC7673_p3 RrC7686_p2 RrC7750_p2 RrC776_p2 RrC7782_p1 RrC7816_p1 RrC7818_p1 RrC7831_p1
RrC7832_p1 RrC7881_p1 RrC7895_p1 RrC7905_p1 RrC7913_p1 RrC7928_p2 RrC792_p2 RrC7931_p1 RrC7948_p2 RrC7963_p1 RrC797_p1 RrC805_p5 RrC80_p13 RrC810_p2 RrC8124_p2 RrC8160_p1 RrC8182_p2 RrC8188_p2 RrC8216_p2 RrC8224_p1 RrC823_p11 RrC828_p6 RrC82_p13 RrC82_p8 RrC8309_p2
RrC8348_p3 RrC8372_p1 RrC8378_p1 RrC8386_p2 RrC838_p2 RrC83_p4 RrC8478_p2 RrC8501_p1 RrC8524_p2 RrC8533_p1 RrC8563_p1 RrC85_p8 RrC85_p9 RrC8656_p3 RrC867_p2 RrC867_p6 RrC867_p9 RrC872_p4 RrC873_p6 RrC8754_p1 RrC8754_p2 RrC877_p8 RrC8808_p1 RrC8923_p2 RrC8950_p1
RrC899_p4 RrC9045_p1 RrC90_p6 RrC9107_p1 RrC912_p3 RrC912_p4 RrC9152_p2 RrC9156_p2 RrC922_p3 RrC9267_p2 RrC928_p1 RrC9304_p1 RrC9314_p2 RrC9352_p1 RrC9384_p2 RrC93_p10 RrC9405_p1 RrC944_p8 RrC94_p5 RrC94_p9 RrC9509_p2 RrC9529_p3 RrC9537_p1 RrC9584_p1 RrC959_p2
RrC959_p8 RrC9608_p1 RrC969_p5 RrC969_p6 RrC9710_p2 RrC9716_p1 RrC973_p6 RrC974_p4 RrC982_p5 RrC9838_p2 RrC9843_p1 RrC9861_p1 RrC98_p6 RrC98_p7 RrC992_p2 RrC992_p3 RrC992_p6 RrC9987_p1

Regulon: RrC169_p7 targets
